# Galactose metabolism - Pseudomonas sp. StFLB209
KEGG pathway pses00052
Organism: Pseudomonas sp. StFLB209 (Prokaryotes > Bacteria > other Gammaproteobacteria > Pseudomonas)
Projected from a reference pathway through KEGG orthologs, so not all of it need apply to this organism.
Class: Metabolism > Carbohydrate metabolism

[Galactonate degradation, De Ley-Doudoroff pathway, galactonate => glycerate-3P (module M00552, complete in this genome)]
(1) D-Galactonate => 2-Dehydro-3-deoxy-D-galactonate. D-Galactonate <=> 2-Dehydro-3-deoxy-D-galactonate + H2O (R03033, EC 4.2.1.6). Catalysed by galactonate dehydratase: PSCI_3817.
(2) 2-Dehydro-3-deoxy-D-galactonate => 2-Dehydro-3-deoxy-6-phospho-D-galactonate. ATP + 2-Dehydro-3-deoxy-D-galactonate <=> ADP + 2-Dehydro-3-deoxy-6-phospho-D-galactonate (R03387, EC 2.7.1.58). Catalysed by 2-dehydro-3-deoxygalactonokinase: PSCI_3815.
(3) 2-Dehydro-3-deoxy-6-phospho-D-galactonate => D-Glyceraldehyde 3-phosphate. 2-Dehydro-3-deoxy-6-phospho-D-galactonate <=> Pyruvate + D-Glyceraldehyde 3-phosphate (R01064, EC 4.1.2.21). Catalysed by 2-dehydro-3-deoxyphosphogalactonate aldolase: eda (PSCI_3816).
(4) D-Glyceraldehyde 3-phosphate => 3-Phospho-D-glyceroyl phosphate. D-Glyceraldehyde 3-phosphate + Orthophosphate + NAD+ <=> 3-Phospho-D-glyceroyl phosphate + NADH + H+ (R01061, EC 1.2.1.12). Catalysed by glyceraldehyde 3-phosphate dehydrogenase (phosphorylating): PSCI_0682, PSCI_3764.
(5) 3-Phospho-D-glyceroyl phosphate => 3-Phospho-D-glycerate. ATP + 3-Phospho-D-glycerate <=> ADP + 3-Phospho-D-glyceroyl phosphate (R01512, EC 2.7.2.3). Catalysed by phosphoglycerate kinase: pgk (PSCI_2131).

[Galactose degradation, Leloir pathway, galactose => alpha-D-glucose-1P (module M00632, partly present)]
(1) D-Galactose <=> alpha-D-Galactose (R10619, EC 5.1.3.3). Catalysed by aldose 1-epimerase: PSCI_2535.
(2) alpha-D-Galactose => alpha-D-Galactose 1-phosphate. Reaction R01092. No gene is listed for this step.
(3) alpha-D-Galactose 1-phosphate + UDP-glucose <=> UDP-alpha-D-galactose + D-Glucose 1-phosphate. Reaction R00955. No gene is listed for this step.
(4) UDP-alpha-D-galactose <=> UDP-glucose. UDP-glucose <=> UDP-alpha-D-galactose (R00291, EC 5.1.3.2). Catalysed by UDP-glucose 4-epimerase: PSCI_1151.

[Further reactions]
  alpha-D-Glucose <=> alpha-D-Glucose 6-phosphate. ATP + alpha-D-Glucose <=> ADP + alpha-D-Glucose 6-phosphate (R01786, EC 2.7.1.2). Catalysed by glucokinase: glk (PSCI_0680).
  D-Glucose 1-phosphate <=> UDP-glucose. UTP + D-Glucose 1-phosphate <=> Diphosphate + UDP-glucose (R00289, EC 2.7.7.9). Catalysed by UTP--glucose-1-phosphate uridylyltransferase: PSCI_4384.
  D-Glucose 1-phosphate <=> alpha-D-Glucose 6-phosphate (R00959, EC 5.4.2.2). Catalysed by phosphoglucomutase: PSCI_4208; phosphomannomutase / phosphoglucomutase: PSCI_1587.

[Compounds on the reference map, across all species]
UDP-glucose; D-Glucose; UDP-alpha-D-galactose; D-Fructose 6-phosphate; Sucrose; D-Fructose; D-Glucose 1-phosphate; Glycerone phosphate; Glycerol; D-Glyceraldehyde 3-phosphate; D-Galactose; myo-Inositol; D-Mannose; Lactose; alpha-D-Glucose; alpha-D-Galactose 1-phosphate; Raffinose; D-Glyceraldehyde; alpha-D-Glucose 6-phosphate; D-Sorbitol; D-Tagatose; D-Galactonate; alpha-D-Galactose; D-Tagatose 6-phosphate; D-Galactose 6-phosphate; N-Acetyl-D-galactosamine; 2-Dehydro-3-deoxy-D-galactonate; alpha-D-Galactosyl-(1->3)-1D-myo-inositol; 2-Dehydro-3-deoxy-6-phospho-D-galactonate; Stachyose; Galactitol; D-Galactosamine; D-Galactono-1,5-lactone; D-Galactono-1,4-lactone; UDP-alpha-D-galactofuranose; D-Tagatose 1,6-bisphosphate; Lactose 6'-phosphate; Melibiitol; Epimelibiose; 3-beta-D-Galactosyl-sn-glycerol; Melibiose; D-Gal alpha 1->6D-Gal alpha 1->6D-Glucose; Galactan; Galactitol 1-phosphate; N-Acetyl-D-galactosamine 6-phosphate; D-Galactosamine 6-phosphate

[Modules complete in this genome]
  Galactonate degradation, De Ley-Doudoroff pathway, galactonate => glycerate-3P (M00552)

[Related pathways]
  Glycolysis / Gluconeogenesis; Pentose phosphate pathway; Pentose and glucuronate interconversions; Fructose and mannose metabolism; Amino sugar and nucleotide sugar metabolism
